Organism: Lonicera japonica
Source: MapMan bin assignment (PLAZA 5.0)

Genes assigned to this bin (1):
- Lj9A595G54

MapMan bin: Photosynthesis > photophosphorylation > linear electron flow > ferredoxin-NADP reductase (FNR) activity > FNR membrane-tethering > FNR-recruitment protein (TROL)
Identifier: 1.1.5.2.2.1
Parent bin: Photosynthesis > photophosphorylation > linear electron flow > ferredoxin-NADP reductase (FNR) activity > FNR membrane-tethering
